Pentose phosphate pathway - Alternaria dauci
KEGG pathway adac00030
Organism: Alternaria dauci (Eukaryotes > Fungi > Ascomycetes > Dothideomycetes)
Derived from the reference map by orthology, which does not show that the pathway is active here.
Class: Metabolism > Carbohydrate metabolism

The pentose phosphate pathway is a process of glucose turnover that produces NADPH as reducing equivalents and pentoses as essential parts of nucleotides. There are two different phases in the pathway. One is irreversible oxidative phase in which glucose-6P is converted to ribulose-5P by oxidative decarboxylation, and NADPH is generated. The other is reversible non-oxidative phase in which phosphorylated sugars are interconverted to generate xylulose-5P, ribulose-5P, and ribose-5P. Phosphoribosyl pyrophosphate (PRPP) formed from ribose-5P is an activated compound used in the biosynthesis of histidine and purine/pyrimidine nucleotides. This pathway map also shows the Entner-Doudoroff pathway where 6-P-gluconate is dehydrated and then cleaved into pyruvate and glyceraldehyde-3P.

Pentose phosphate pathway (Pentose phosphate cycle) (module M00004, complete in this genome):
(1) beta-D-Glucose 6-phosphate => D-Glucono-1,5-lactone 6-phosphate. beta-D-Glucose 6-phosphate + NADP+ <=> D-Glucono-1,5-lactone 6-phosphate + NADPH + H+ (R02736, EC 1.1.1.363, 1.1.1.49). Catalysed by glucose-6-phosphate 1-dehydrogenase: ACET3X_008621 (96088943). Alternatively: beta-D-Glucose 6-phosphate + NAD+ <=> D-Glucono-1,5-lactone 6-phosphate + NADH + H+ (R10907, EC 1.1.1.363). Catalysed by glucose-6-phosphate 1-dehydrogenase: ACET3X_008621.
(2) D-Glucono-1,5-lactone 6-phosphate => 6-Phospho-D-gluconate. D-Glucono-1,5-lactone 6-phosphate + H2O <=> 6-Phospho-D-gluconate (R02035, EC 3.1.1.31). Catalysed by 6-phosphogluconolactonase: ACET3X_005119 (96085441).
(3) 6-Phospho-D-gluconate => D-Ribulose 5-phosphate. 6-Phospho-D-gluconate + NADP+ <=> D-Ribulose 5-phosphate + CO2 + NADPH + H+ (R01528, EC 1.1.1.44). Catalysed by 6-phosphogluconate dehydrogenase: ACET3X_002958 (96083280), ACET3X_007496 (96087818). Alternatively: 6-Phospho-D-gluconate + NAD+ <=> D-Ribulose 5-phosphate + CO2 + NADH + H+ (R10221, EC 1.1.1.343). Catalysed by 6-phosphogluconate dehydrogenase: ACET3X_002958, ACET3X_007496.
(4) D-Ribulose 5-phosphate <=> D-Xylulose 5-phosphate (R01529, EC 5.1.3.1). Catalysed by ribulose-phosphate 3-epimerase: ACET3X_006757 (96087079).
(5) From the product of step 3: D-Ribulose 5-phosphate <=> D-Ribose 5-phosphate. D-Ribose 5-phosphate <=> D-Ribulose 5-phosphate (R01056, EC 5.3.1.6). Catalysed by ribose 5-phosphate isomerase A: ACET3X_002751 (96083073); ribose 5-phosphate isomerase B: ACET3X_000390 (96080712).
(6) D-Ribose 5-phosphate + D-Xylulose 5-phosphate <=> Sedoheptulose 7-phosphate + D-Glyceraldehyde 3-phosphate. Sedoheptulose 7-phosphate + D-Glyceraldehyde 3-phosphate <=> D-Ribose 5-phosphate + D-Xylulose 5-phosphate (R01641, EC 2.2.1.1). Catalysed by transketolase: ACET3X_004339 (96084661).
(7) Sedoheptulose 7-phosphate + D-Glyceraldehyde 3-phosphate <=> D-Erythrose 4-phosphate + D-Fructose 6-phosphate (R08575, EC 2.2.1.2). Catalysed by transaldolase: ACET3X_003600 (96083922).
(8) D-Erythrose 4-phosphate + D-Xylulose 5-phosphate <=> D-Fructose 6-phosphate + D-Glyceraldehyde 3-phosphate. D-Fructose 6-phosphate + D-Glyceraldehyde 3-phosphate <=> D-Erythrose 4-phosphate + D-Xylulose 5-phosphate (R01067, EC 2.2.1.1). Catalysed by transketolase: ACET3X_004339.
(9) D-Fructose 6-phosphate <=> alpha-D-Glucose 6-phosphate. alpha-D-Glucose 6-phosphate <=> D-Fructose 6-phosphate (R13199, EC 5.3.1.9). Catalysed by glucose-6-phosphate isomerase: ACET3X_001046 (96081368).
(10) alpha-D-Glucose 6-phosphate <=> beta-D-Glucose 6-phosphate (R02739, EC 5.3.1.9). Catalysed by glucose-6-phosphate isomerase: ACET3X_001046.

Formaldehyde assimilation, ribulose monophosphate pathway (module M00345, partly present):
(1) D-Ribulose 5-phosphate + Formaldehyde <=> D-arabino-Hex-3-ulose 6-phosphate. Reaction R05338. No gene is listed for this step.
(2) D-arabino-Hex-3-ulose 6-phosphate <=> D-Fructose 6-phosphate. Reaction R05339. No gene is listed for this step.
(3) D-Fructose 6-phosphate => D-Fructose 1,6-bisphosphate. ATP + D-Fructose 6-phosphate <=> ADP + D-Fructose 1,6-bisphosphate (R00756, EC 2.7.1.11). Catalysed by 6-phosphofructokinase 1: ACET3X_001229 (96081551).
(4) D-Fructose 1,6-bisphosphate <=> D-Glyceraldehyde 3-phosphate. D-Fructose 1,6-bisphosphate <=> Glycerone phosphate + D-Glyceraldehyde 3-phosphate (R01068, EC 4.1.2.13). Catalysed by fructose-bisphosphate aldolase, class II: ACET3X_000247 (96080569), ACET3X_001673 (96081995), ACET3X_004788 (96085110).

Further reactions:
- D-Ribose 5-phosphate <=> 5-Phospho-alpha-D-ribose 1-diphosphate. ATP + D-Ribose 5-phosphate <=> AMP + 5-Phospho-alpha-D-ribose 1-diphosphate (R01049, EC 2.7.6.1). Catalysed by ribose-phosphate pyrophosphokinase: ACET3X_005769 (96086091), ACET3X_009058 (96089380), ACET3X_009383 (96089705).
- D-Xylulose 5-phosphate => D-Glyceraldehyde 3-phosphate. D-Xylulose 5-phosphate + Orthophosphate <=> Acetyl phosphate + D-Glyceraldehyde 3-phosphate + H2O (R01621, EC 4.1.2.9). Catalysed by xylulose-5-phosphate/fructose-6-phosphate phosphoketolase: ACET3X_007388 (96087710).
- D-Fructose 1,6-bisphosphate => D-Fructose 6-phosphate. D-Fructose 1,6-bisphosphate + H2O <=> D-Fructose 6-phosphate + Orthophosphate (R00762, EC 3.1.3.11). Catalysed by fructose-1,6-bisphosphatase I: ACET3X_001776 (96082098).
- alpha-D-Glucose 6-phosphate <=> beta-D-Fructose 6-phosphate (R02740, EC 5.3.1.9). Catalysed by glucose-6-phosphate isomerase: ACET3X_001046.
- D-Gluconic acid => 6-Phospho-D-gluconate. ATP + D-Gluconic acid <=> ADP + 6-Phospho-D-gluconate (R01737, EC 2.7.1.12). Catalysed by gluconokinase: ACET3X_009547 (96089869).
- D-Glucono-1,5-lactone => D-Gluconic acid. D-Glucono-1,5-lactone + H2O <=> D-Gluconic acid (R01519, EC 3.1.1.17). Catalysed by gluconolactonase: ACET3X_003001 (96083323), ACET3X_003630 (96083952).
- D-Ribose <=> D-Ribose 5-phosphate. ATP + D-Ribose <=> ADP + D-Ribose 5-phosphate (R01051, EC 2.7.1.15). Catalysed by ribokinase: ACET3X_003244 (96083566).
- alpha-D-Ribose 1-phosphate <=> D-Ribose 5-phosphate (R01057, EC 5.4.2.2). Catalysed by phosphoglucomutase: ACET3X_000021 (96080343), ACET3X_007386 (96087708).
- 2-Deoxy-D-ribose 5-phosphate <=> D-Glyceraldehyde 3-phosphate. 2-Deoxy-D-ribose 5-phosphate <=> D-Glyceraldehyde 3-phosphate + Acetaldehyde (R01066, EC 4.1.2.4). Catalysed by deoxyribose-phosphate aldolase: ACET3X_004979 (96085301).
- Deoxyribose <=> 2-Deoxy-D-ribose 5-phosphate. 2-Deoxy-D-ribose 5-phosphate + ADP <=> Deoxyribose + ATP (R02750, EC 2.7.1.15). Catalysed by ribokinase: ACET3X_003244.

Modules complete in this genome:
- Pentose phosphate pathway (Pentose phosphate cycle) (M00004)
- PRPP biosynthesis, ribose-5P => PRPP (M00005)
- Pentose phosphate pathway, oxidative phase, glucose-6P => ribulose-5P (M00006)
- Pentose phosphate pathway, non-oxidative phase, fructose-6P => ribose-5P (M00007)
